MapMan bin: Nucleotide metabolism > pyrimidines > de novo biosynthesis
Species: Sorghum bicolor
Database: MapMan bin assignment (PLAZA 5.0)
Identifier: 6.2.1
Parent bin: Nucleotide metabolism > pyrimidines
Child terms with annotated genes: Nucleotide metabolism > pyrimidines > de novo biosynthesis > carbamoyl phosphate synthetase heterodimer (2); Nucleotide metabolism > pyrimidines > de novo biosynthesis > aspartate transcarbamoylase (1); Nucleotide metabolism > pyrimidines > de novo biosynthesis > dihydroorotase (2); Nucleotide metabolism > pyrimidines > de novo biosynthesis > dihydroorotate dehydrogenase (1); Nucleotide metabolism > pyrimidines > de novo biosynthesis > UMP synthase (3); Nucleotide metabolism > pyrimidines > de novo biosynthesis > CTP synthetase (5)

Nucleotide metabolism > pyrimidines > de novo biosynthesis > carbamoyl phosphate synthetase heterodimer (2):
LOC8073153, LOC8078204

Nucleotide metabolism > pyrimidines > de novo biosynthesis > aspartate transcarbamoylase (1):
LOC110436769

Nucleotide metabolism > pyrimidines > de novo biosynthesis > dihydroorotase (2):
LOC8075567 LOC8071068

Nucleotide metabolism > pyrimidines > de novo biosynthesis > dihydroorotate dehydrogenase (1):
- LOC8085865 (dihydroorotate dehydrogenase (quinone), mitochondrial)

Nucleotide metabolism > pyrimidines > de novo biosynthesis > UMP synthase (3):
Sobic.003G427200 LOC8077359 LOC8063208

Nucleotide metabolism > pyrimidines > de novo biosynthesis > CTP synthetase (5):
LOC110433469, LOC8083780, LOC8084832, LOC8081399, LOC8066360
